Organism: Methanohalophilus mahii DSM 5219, genome GCF_000025865.1 (Euryarchaeota); 4 of 9 orthologous groups of one pathway present.

- SecY, Preprotein translocase subunit SecY (COG0201): MMAH_RS06685 (WP_013037784.1, 492 aa)
- Srp, Signal recognition particle GTPase Srp/Ffh (COG0541): MMAH_RS04285 (WP_013037313.1, 439 aa)
- FtsY, Signal recognition particle GTPase FtsY (COG0552): MMAH_RS06020 (WP_013037652.1, 351 aa)
- Oxa1, Archaeal membrane insertase Oxa1/YidC (COG1422): MMAH_RS06675 (WP_048902163.1, 209 aa)
Not found in this genome: SecA (COG0653), SecB (COG1952), SecE (COG0690), SecG (COG1314), YidC (COG0706)

Pathway or system: Sec pathway.
